# RNA processing > RNA modification > tRNA maturation > tRNA acetylation > tRNA cytidine acetyltransferase

Organism: Lotus japonicus
Source: MapMan bin assignment (MapMan store resource 543)

Genes assigned to this bin (1):
- lotjagi4g1v0404200

Identifier: 16.2.4.11.1
Parent bin: RNA processing > RNA modification > tRNA maturation > tRNA acetylation
